Lipoprotein biosynthesis (diacylglyceryl transfer) in Paraburkholderia fungorum

Class: Protein modification. Proteins placed by automatic annotation (unreviewed entries).

Member: phosphatidylglycerol--prolipoprotein diacylglyceryl transferase (EC 2.5.1.145). Genes: lgt (SAMN05443245_1007, A0A1H1A421)
  L-cysteinyl-[prolipoprotein] + a 1,2-diacyl-sn-glycero-3-phospho-(1'-sn-glycerol) = an S-1,2-diacyl-sn-glyceryl-L-cysteinyl-[prolipoprotein] + sn-glycerol 1-phosphate + H(+) [RHEA:56712]
